Organism: Petunia axillaris
Source: MapMan bin assignment (PLAZA 5.0)

Genes assigned to this bin (1):
- Peaxi162Scf00120g01317

MapMan bin: Nucleotide metabolism > pyrimidines > catabolism > 5'-nucleotidase
Identifier: 6.2.4.1
Parent bin: Nucleotide metabolism > pyrimidines > catabolism
